Tricarboxylic acid cycle in Colletotrichum sidae

Class: Carbohydrate metabolism. Proteins placed by automatic annotation (unreviewed entries).

Sub-pathway: succinate from succinyl-CoA (ligase route)
Step 1 of 1: succinate--CoA ligase (ADP-forming) (EC 6.2.1.5). Genes: C8034_v009155 (A0A4R8TGH7), C8034_v011926 (A0A4R8TKG9)
  succinate + ATP + CoA = succinyl-CoA + ADP + phosphate [RHEA:17661]

Sub-pathway: fumarate from succinate (eukaryal route)
Step 1 of 1: succinate dehydrogenase (EC 1.3.5.1). Genes: C8034_v004495 (A0A4R8T837), C8034_v004494 (A0A4R8T892)
  a quinone + succinate = fumarate + a quinol [RHEA:40523]

Not placed at a step:
Other members. Genes: sucC (C8034_v002983, A0A4R8TBG7)
